Lanosterol biosynthesis in Akanthomyces lecanii

Class: Terpene metabolism. Proteins placed by automatic annotation (unreviewed entries).

Sub-pathway: lanosterol from farnesyl diphosphate
Step 1 of 3: squalene synthase (EC 2.5.1.21). Genes: LLEC1_03793 (A0A179IC89)
  2 (2E,6E)-farnesyl diphosphate + NADPH + H(+) = squalene + 2 diphosphate + NADP(+) [RHEA:32295]
  2 (2E,6E)-farnesyl diphosphate + NADH + H(+) = squalene + 2 diphosphate + NAD(+) [RHEA:32299]
